Organism: Helianthus annuus
Source: MapMan bin assignment (PLAZA 5.0)

Genes assigned to this bin (3):
- HanXRQChr01g0003921
- HanXRQChr01g0021601
- HanXRQChr12g0362511

MapMan bin: RNA biosynthesis > RNA polymerase II-dependent transcription > transcription initiation > TFIIe basal transcription factor heterodimer > subunit beta
Identifier: 15.3.3.3.2
Parent bin: RNA biosynthesis > RNA polymerase II-dependent transcription > transcription initiation > TFIIe basal transcription factor heterodimer
